Pathway: Lipopolysaccharide biosynthesis - Coprobacter fastidiosus
KEGG pathway cfas00540
Organism: Coprobacter fastidiosus (Prokaryotes > Bacteria > Bacteroidota > Coprobacter)
Derived from the reference map by orthology, which does not show that the pathway is active here.
Class: Metabolism > Glycan biosynthesis and metabolism

KDO2-lipid A biosynthesis, Raetz pathway, LpxL-LpxM type (module M00060, partly present):
1) UDP-N-acetyl-alpha-D-glucosamine => UDP-3-O-(3-hydroxytetradecanoyl)-N-acetylglucosamine. (3R)-3-Hydroxytetradecanoyl-[acyl-carrier protein] + UDP-N-acetyl-alpha-D-glucosamine <=> Acyl-carrier protein + UDP-3-O-(3-hydroxytetradecanoyl)-N-acetylglucosamine (R04567, EC 2.3.1.129). Catalysed by UDP-N-acetylglucosamine acyltransferase: lpxA_2 (Cfast33896_25390).
2) UDP-3-O-(3-hydroxytetradecanoyl)-N-acetylglucosamine => UDP-3-O-(3-hydroxytetradecanoyl)-D-glucosamine. UDP-3-O-(3-hydroxytetradecanoyl)-N-acetylglucosamine + H2O <=> UDP-3-O-(3-hydroxytetradecanoyl)-D-glucosamine + Acetate (R04587, EC 3.5.1.108). Catalysed by UDP-3-O-[3-hydroxymyristoyl] N-acetylglucosamine deacetylase / 3-hydroxyacyl-[acyl-carrier-protein] dehydratase: Cfast33896_25400.
3) UDP-3-O-(3-hydroxytetradecanoyl)-D-glucosamine => UDP-2,3-bis(3-hydroxytetradecanoyl)glucosamine. UDP-3-O-(3-hydroxytetradecanoyl)-D-glucosamine + (3R)-3-Hydroxytetradecanoyl-[acyl-carrier protein] <=> UDP-2,3-bis(3-hydroxytetradecanoyl)glucosamine + Acyl-carrier protein (R04550, EC 2.3.1.191). Catalysed by UDP-3-O-[3-hydroxymyristoyl] glucosamine N-acyltransferase: lpxD (Cfast33896_25410).
4) UDP-2,3-bis(3-hydroxytetradecanoyl)glucosamine => Lipid X. UDP-2,3-bis(3-hydroxytetradecanoyl)glucosamine + H2O <=> UMP + Lipid X (R04549, EC 3.6.1.54). Catalysed by UDP-2,3-diacylglucosamine hydrolase: Cfast33896_15160.
5) UDP-2,3-bis(3-hydroxytetradecanoyl)glucosamine + Lipid X => Lipid A disaccharide. UDP-2,3-bis(3-hydroxytetradecanoyl)glucosamine + Lipid X <=> UDP + Lipid A disaccharide (R04606, EC 2.4.1.182). Catalysed by lipid-A-disaccharide synthase: lpxB (Cfast33896_21960).
6) Lipid A disaccharide => 2,3,2'3'-Tetrakis(3-hydroxytetradecanoyl)-D-glucosaminyl-1,6-beta-D-glucosamine 1,4'-bisphosphate. ATP + Lipid A disaccharide <=> ADP + 2,3,2'3'-Tetrakis(3-hydroxytetradecanoyl)-D-glucosaminyl-1,6-beta-D-glucosamine 1,4'-bisphosphate (R04657, EC 2.7.1.130). Catalysed by tetraacyldisaccharide 4'-kinase: lpxK (Cfast33896_08360).
7) 2,3,2'3'-Tetrakis(3-hydroxytetradecanoyl)-D-glucosaminyl-1,6-beta-D-glucosamine 1,4'-bisphosphate => 3-Deoxy-D-manno-octulosonyl-lipid IV(A). 2,3,2'3'-Tetrakis(3-hydroxytetradecanoyl)-D-glucosaminyl-1,6-beta-D-glucosamine 1,4'-bisphosphate + CMP-3-deoxy-D-manno-octulosonate <=> 3-Deoxy-D-manno-octulosonyl-lipid IV(A) + CMP (R04658, EC 2.4.99.12). Catalysed by 3-deoxy-D-manno-octulosonic-acid transferase: Cfast33896_15000.
8) 3-Deoxy-D-manno-octulosonyl-lipid IV(A) => KDO2-lipid IVA. 3-Deoxy-D-manno-octulosonyl-lipid IV(A) + CMP-3-deoxy-D-manno-octulosonate <=> KDO2-lipid IVA + CMP (R05074, EC 2.4.99.13). Catalysed by 3-deoxy-D-manno-octulosonic-acid transferase: Cfast33896_15000.
9) KDO2-lipid IVA => Lauroyl-KDO2-lipid IV(A). Dodecanoyl-[acyl-carrier protein] + KDO2-lipid IVA <=> Lauroyl-KDO2-lipid IV(A) + Acyl-carrier protein (R05146, EC 2.3.1.241). Catalysed by Kdo2-lipid IVA lauroyltransferase/acyltransferase: Cfast33896_20170.
10) Lauroyl-KDO2-lipid IV(A) => KDO2-lipid A. Reaction R05075. No gene is listed for this step.

Further reactions:
* D-Arabinose 5-phosphate => 3-Deoxy-D-manno-octulosonate 8-phosphate. 3-Deoxy-D-manno-octulosonate 8-phosphate + Orthophosphate <=> Phosphoenolpyruvate + D-Arabinose 5-phosphate + H2O (R03254, EC 2.5.1.55). Catalysed by 2-dehydro-3-deoxyphosphooctonate aldolase (KDO 8-P synthase): kdsA (Cfast33896_07730).
* 3-Deoxy-D-manno-octulosonate 8-phosphate => 3-Deoxy-D-manno-octulosonate. 3-Deoxy-D-manno-octulosonate 8-phosphate + H2O <=> 3-Deoxy-D-manno-octulosonate + Orthophosphate (R03350, EC 3.1.3.45). Catalysed by 3-deoxy-D-manno-octulosonate 8-phosphate phosphatase (KDO 8-P phosphatase): Cfast33896_03090.
* 3-Deoxy-D-manno-octulosonate => CMP-3-deoxy-D-manno-octulosonate. CTP + 3-Deoxy-D-manno-octulosonate <=> Diphosphate + CMP-3-deoxy-D-manno-octulosonate (R03351, EC 2.7.7.38). Catalysed by 3-deoxy-manno-octulosonate cytidylyltransferase (CMP-KDO synthetase): kdsB (Cfast33896_09160).
* Octadecanoyl-[acyl-carrier protein] + H. pylori KDO2-lipid IVA <=> Stearoyl-KDO2-lipid IVA + Acyl-carrier protein (R12193, EC 2.3.1.-). Catalysed by Kdo2-lipid IVA lauroyltransferase/acyltransferase: Cfast33896_20170.
* D-Arabinose 5-phosphate <=> D-Ribulose 5-phosphate (R01530, EC 5.3.1.13). Catalysed by arabinose-5-phosphate isomerase: Cfast33896_17220.
* 3-Deoxy-D-manno-octulosonyl-lipid IV(A) + CMP-3-deoxy-D-manno-octulosonate <=> Di[3-deoxy-D-manno-octulosonyl]-lipid IV(A) + CMP (R06285, EC 2.4.99.13). Catalysed by 3-deoxy-D-manno-octulosonic-acid transferase: Cfast33896_15000.
